Nucleotide salvage pathway in Fusobacterium periodonticum ATCC 33693
Subsystem of AGORA2 Fusobacterium periodonticum ATCC 33693, a genome-scale metabolic model of Fusobacterium periodonticum ATCC 33693, version 2.01. It holds 4 reactions and 5 genes.

- Adenine + 5-Phospho-alpha-D-ribose 1-diphosphate → AMP + Diphosphate in the cytosol. Adenine Phosphoribosyltransferase (EC 2.4.2.7, 2.4.2.8), encoded by FUSPEROL_RS01865 or FUSPEROL_RS01865 or FUSPEROL_RS04130 or FUSPEROL_RS04130.
- Guanine + 5-Phospho-alpha-D-ribose 1-diphosphate → GMP + Diphosphate in the cytosol. Guanine Phosphoribosyltransferase (EC 2.4.2.22, 2.4.2.7, 2.4.2.8), encoded by hpt.
- Hypoxanthine + 5-Phospho-alpha-D-ribose 1-diphosphate → IMP + Diphosphate in the cytosol. Hypoxanthine Phosphoribosyltransferase (Hypoxanthine) (EC 2.4.2.8), encoded by hpt.
- 5-Phospho-alpha-D-ribose 1-diphosphate + uracil → Diphosphate + UMP in the cytosol. uracil phosphoribosyltransferase (EC 2.4.2.9), encoded by (pyrR or upp or upp) and pyrR.

Genes: FUSPEROL_RS01865, FUSPEROL_RS04130, hpt, pyrR, upp